L-cysteine biosynthesis in Pararobbsia silviterrae

Class: Amino-acid biosynthesis. Proteins placed by automatic annotation (unreviewed entries).

Sub-pathway: L-cysteine from L-serine
Step 2 of 2: cysteine synthase (EC 2.5.1.47). Genes: cysM (D7S86_05055, A0A494YA42)
  O-acetyl-L-serine + hydrogen sulfide = L-cysteine + acetate [RHEA:14829]
